AGORA2 Clostridium perfringens WAL 14572: Heme synthesis
Organism: Clostridium perfringens WAL 14572
7 reactions and 5 genes.

reaction | equation | compartment | EC | gene rule | PMID
Ferrochelatase, Cytosol | Fe2+ + Protoporphyrin -> 2 proton + Protoheme | cytosol | - | - | -
glutamate-1-semialdehyde aminotransferase | L-Glutamate 1-semialdehyde <-> 5-Amino-4-oxopentanoate | cytosol | 5.4.3.8 | HMPREF9476_RS05190 | -
Porphobilinogen Synthase | 2 5-Amino-4-oxopentanoate -> 2 Water + proton + Porphobilinogen | cytosol | 4.2.1.24 | HMPREF9476_RS05195 | -
Hydroxymethylbilane Synthase | Water + 4 Porphobilinogen -> Hydroxymethylbilane + 4 Ammonium | cytosol | 2.5.1.61, 4.3.1.8 | HMPREF9476_RS05205 | -
Uroporphyrinogen-Iii Synthase | Hydroxymethylbilane -> Water + Uroporphyrinogen III | cytosol | 4.2.1.75 | HMPREF9476_RS05200 | -
Uroporphyrinogen Decarboxylase (Uroporphyrinogen Iii) | 4 proton + Uroporphyrinogen III -> 4 Carbon dioxide + Coproporphyrinogen III | cytosol | 4.1.1.37 | - | -
Coproporphyrinogen Oxidase (O2 Required) | Coproporphyrinogen III + 2 proton + O2 -> 2 Carbon dioxide + 2 Water + Protoporphyrinogen IX | cytosol | 1.3.3.3 | HMPREF9476_RS08185 | -

Genes: HMPREF9476_RS08185, HMPREF9476_RS05190, HMPREF9476_RS05205, HMPREF9476_RS05195, HMPREF9476_RS05200